phosphatidylglycerol biosynthesis I (plastidic)

Organism: Zea mays M162W
Source: MaizeGDB_E2P2_M162W E2P2 pathway table (computationally predicted pathway/genome database)

Identifier: PWY4FS-7
Pathway class: Phosphatidylglycerol Biosynthesis
Sub-pathways: CDP-diacylglycerol biosynthesis II
Evidence in the reference record: computational

Summary (from the reference record of this pathway):
This pathway occurs in the plastid. Plastid envelop and thylakoid membranes are predominated by glycolipids. Phosphatidylglycerol is the the only phospholipid found in chloroplast thylakoids, and is critical for the structural and functional integrity of the thylakoid membranes. In this pathway, phosphatidylglycerol is assembled de novo from the newly synthesized fatty acids (acyl-ACPs) within the plastid. It is also referred as the prokaryotic pathway. In Arabidopsis, this pathway accounts for about 85% of phosphatidylglycerol in the plastid.

Reaction steps:
[CDP-diacylglycerol biosynthesis II]
1. glycerone phosphate + NAD(P)H + H+ => sn-glycerol 3-phosphate + NAD(P)+ (EC 1.1.1.94; GLYC3PDEHYDROGBIOSYN-RXN)
   no enzyme is linked to this step in the database
2. an acyl-[acyl-carrier protein] + sn-glycerol 3-phosphate => a 2-lysophosphatidate + a soluble [acyl-carrier protein] (EC 2.3.1.15; RXN-10462)
   enzyme: glycerol-3-phosphate 1-O-acyltransferase, encoded by Zm00033ab005870, Zm00033ab025940, Zm00033ab050890, Zm00033ab059250, Zm00033ab066650, Zm00033ab121900, Zm00033ab134340, Zm00033ab144380, Zm00033ab155810, Zm00033ab168750, Zm00033ab183180, Zm00033ab237820, Zm00033ab307120, Zm00033ab342920, Zm00033ab368320, Zm00033ab372380, Zm00033ab380350, Zm00033ab419020
3. a 2-lysophosphatidate + an acyl-[acyl-carrier protein] => a phosphatidate + a soluble [acyl-carrier protein] (EC 2.3.1.51; 1-ACYLGLYCEROL-3-P-ACYLTRANSFER-RXN)
   enzyme: 1-acylglycerol-3-phosphate O-acyltransferase, encoded by Zm00033ab108490, Zm00033ab121160, Zm00033ab160150, Zm00033ab175800, Zm00033ab233690, Zm00033ab309570
4. CTP + a phosphatidate + H+ => a CDP-diacylglycerol + diphosphate (EC 2.7.7.41; CDPDIGLYSYN-RXN)
   enzyme: phosphatidate cytidylyltransferase, encoded by Zm00033ab103230, Zm00033ab161600, Zm00033ab214120, Zm00033ab221250, Zm00033ab244090, Zm00033ab392240
5. a CDP-diacylglycerol + sn-glycerol 3-phosphate => CMP + a phosphatidylglycerophosphate + H+ (EC 2.7.8.5; PHOSPHAGLYPSYN-RXN)
   enzyme: CDP-diacylglycerol--glycerol-3-phosphate 1-phosphatidyltransferase, encoded by Zm00033ab159690
6. a phosphatidylglycerophosphate + H2O => a phosphatidylglycerol + phosphate (EC 3.1.3.27; PGPPHOSPHA-RXN)
   enzyme: phosphatidylglycerophosphatase, encoded by Zm00033ab159490

Genes (32): Zm00033ab005870, Zm00033ab025940, Zm00033ab050890, Zm00033ab059250, Zm00033ab066650, Zm00033ab121900, Zm00033ab134340, Zm00033ab144380, Zm00033ab155810, Zm00033ab168750, Zm00033ab183180, Zm00033ab237820, Zm00033ab307120, Zm00033ab342920, Zm00033ab368320, Zm00033ab372380, Zm00033ab380350, Zm00033ab419020, Zm00033ab108490, Zm00033ab121160, Zm00033ab160150, Zm00033ab175800, Zm00033ab233690, Zm00033ab309570, Zm00033ab103230, Zm00033ab161600, Zm00033ab214120, Zm00033ab221250, Zm00033ab244090, Zm00033ab392240, Zm00033ab159690, Zm00033ab159490
